Organism: Asparagus officinalis
Source: MapMan bin assignment (PLAZA 5.0)

Genes assigned to this bin (4):
evm.TU.AsparagusV1_03.1366.V1.1, evm.TU.AsparagusV1_07.2604.V1.1, evm.TU.AsparagusV1_07.3657.V1.1, evm.TU.AsparagusV1_08.3512.V1.1

MapMan bin: Protein homeostasis > protein quality control > Hsp60 chaperone system > Hsp60-co-chaperone (Hsp20)
Identifier: 19.1.7.2
Parent bin: Protein homeostasis > protein quality control > Hsp60 chaperone system
